Transport, Outer Membrane in Yangia pacifica DSM 26894
Subsystem of EMBL GEMs Yangia pacifica DSM 26894, a genome-scale metabolic model of Yangia pacifica DSM 26894. It holds 26 reactions and 8 genes.
The model file names no subsystems; reactions are grouped by the subsystem or pathway that their identifiers have in BiGG, VMH, KEGG or MetaCyc, so a group may be only a fragment of its pathway.

reaction | equation | compartment | EC | gene rule | PMID
34DHCINMtex: DHCINM transport via diffusion  extracellular to periplasm | 3,4-Dihydroxy-trans-cinnamate [extracellular space] <=> 3,4-Dihydroxy-trans-cinnamate [periplasm] | several | - | - | -
3MBtex: 3-methylbutanoic acid transport via diffusion (extracellular to periplasm) | 3-Methylbutanoic acid [extracellular space] <=> 3-Methylbutanoic acid [periplasm] | several | - | WP_092425099.1 or WP_092427912.1 | -
4HBALDtex: 4-hydroxybenzaldehyde transport via diffusion (extracellular to periplasm) | 4-Hydroxybenzaldehyde [extracellular space] <=> 4-Hydroxybenzaldehyde [periplasm] | several | - | WP_092425099.1 or WP_092427912.1 | -
4HBZtex: 4-Hydroxybenzoate transport (extracellular) | 4-Hydroxybenzoate [extracellular space] <=> 4-Hydroxybenzoate [periplasm] | several | - | WP_092425099.1 or WP_092427912.1 | -
ASO4tex: Arsenate transporter (extracellular to periplasm) | Arsenate [extracellular space] <=> Arsenate [periplasm] | several | - | WP_092425099.1 or WP_092427912.1 | -
BTOHtex: Butanol transport via diffusion (extracellular to periplasm) | Butanol [extracellular space] <=> Butanol [periplasm] | several | - | WP_092425099.1 or WP_092427912.1 | -
BZALtex: Benzaldehyde transport via diffusion (Extra-organism to periplasm) | Benzaldehyde [periplasm] <=> Benzaldehyde [extracellular space] | several | - | WP_092425099.1 or WP_092427912.1 | -
DDCAtexi: Fatty acid (dodecanoate) transport via facilitated irreversible diffusion (extracellular to periplasm) | Dodecanoate (n-C12:0) [extracellular space] => Dodecanoate (n-C12:0) [periplasm] | several | - | WP_092424187.1 | -
FERtex: Ferulate transport via diffusion  extracellular to periplasm | Ferulate [extracellular space] <=> Ferulate [periplasm] | several | - | - | -
GUAtex: Guanine transport via diffusion (extracellular to periplasm) | Guanine [extracellular space] <=> Guanine [periplasm] | several | - | WP_092425099.1 or WP_092427912.1 | -
HDCAtexi: Hexadecanoate transport via facilitated irreversible diffusion (extracellular to periplasm) | Hexadecanoate (n-C16:0) [extracellular space] => Hexadecanoate (n-C16:0) [periplasm] | several | - | WP_092424187.1 | -
HDCEAtexi: Hexadecenoate transport via facilitated irreversible diffusion (extracellular to periplasm) | Hexadecenoate (n-C16:1) [extracellular space] => Hexadecenoate (n-C16:1) [periplasm] | several | - | WP_092424187.1 | -
HPAtex: 4-hydroxyphenylacetate transport via diffusion (extracellular to periplasm) | 4-Hydroxyphenylacetate [extracellular space] <=> 4-Hydroxyphenylacetate [periplasm] | several | - | WP_092420018.1 | -
IBTtex: Isobutyrate transport via diffusion (extracellular to periplasm) | Isobutyrate [extracellular space] <=> Isobutyrate [periplasm] | several | - | WP_092425099.1 or WP_092427912.1 | -
K2L4Atex: KDO(2)-lipid IV A transport via vector (periplasm to extracellular) | KDO(2)-lipid IV(A) [periplasm] => KDO(2)-lipid IV(A) [extracellular space] | several | - | - | -
OCDCAtexi: Octadecanoate transport via facilitated irreversible diffusion (extracellular to periplasm) | Octadecanoate (n-C18:0) [extracellular space] => Octadecanoate (n-C18:0) [periplasm] | several | - | WP_092424187.1 | -
OCDCEAtexi: Octadecenoate (n-C18:1) transport via facilitated irreversible diffusion (extracellular to periplasm) | Octadecenoate (n-C18:1) [extracellular space] => Octadecenoate (n-C18:1) [periplasm] | several | - | WP_092424187.1 | -
OXFOtex: Oxalate:Formate antiporter (extracellular to periplasm) | Oxalate [extracellular space] <=> Oxalate [periplasm] | several | - | WP_092425099.1 or WP_092427912.1 | -
TOLtex: Toluene  outer membrane porin transport | Toluene [extracellular space] <=> Toluene [periplasm] | several | - | WP_092425099.1 or WP_092427912.1 | -
TTDCAtexi: Tetradecanoate transport via facilitated irreversible diffusion (extracellular to periplasm) | Tetradecanoate (n-C14:0) [extracellular space] => Tetradecanoate (n-C14:0) [periplasm] | several | - | WP_092424187.1 | -
TTDCEAtexi: Tetradecenoate transport via facilitated irreversible diffusion (extracellular to periplasm) | Tetradecenoate (n-C14:1) [extracellular space] => Tetradecenoate (n-C14:1) [periplasm] | several | - | WP_092424187.1 | -
VANLTtex: Vanillate transport via diffusion  extracellular to periplasm | Vanillate [extracellular space] <=> Vanillate [periplasm] | several | - | - | -
NOVBCNtex: Novobiocin transport via diffusion (extracellular to periplasm) | Novobiocin [extracellular space] <=> Novobiocin [periplasm] | several | - | none (spontaneous) | -
NOVBCNtpp: Novobiocin transport via TolC system | H+ [periplasm] + Novobiocin [periplasm] => H+ [cytosol] + Novobiocin [extracellular space] | several | - | (WP_092422626.1 and WP_092422629.1 and WP_092426765.1) or (WP_092422626.1 and WP_092426257.1 and WP_092426765.1) | -
RFAMPtex: Rifampin transport via diffusion (extracellular to periplasm) | Rifampin [extracellular space] <=> Rifampin [periplasm] | several | - | none (spontaneous) | -
RFAMPtpp: Rifampin transport via TolC system | H+ [periplasm] + Rifampin [periplasm] => H+ [cytosol] + Rifampin [extracellular space] | several | - | (WP_092422626.1 and WP_092422629.1 and WP_092426765.1) or (WP_092422626.1 and WP_092426257.1 and WP_092426765.1) | -